Glycerophospholipid metabolism in Rhodanobacter fulvus Jip2

Class: Membrane lipid metabolism. Proteins placed by automatic annotation (unreviewed entries).

Member: glycerol-3-phosphate dehydrogenase [NAD(P)(+)] (EC 1.1.1.94); glycerol-3-phosphate dehydrogenase (NAD(+)) (EC 1.1.1.8). Genes: gpsA (UU9_08565, I4VRC1)
  sn-glycerol 3-phosphate + NAD(+) = dihydroxyacetone phosphate + NADH + H(+) [RHEA:11092]
  sn-glycerol 3-phosphate + NADP(+) = dihydroxyacetone phosphate + NADPH + H(+) [RHEA:11096]
